A KEGG organism pathway
Organism: Mycobacterium hainanense (Prokaryotes > Bacteria > Actinomycetota > Mycobacterium)
Genes are placed on KEGG's reference pathway by orthology. The organism may not use every step.
Only part of this genome's gene assignments is listed here.

Reactions
* 4-Hydroxy-2-oxopentanoate => Pyruvate + Acetaldehyde. Acetaldehyde + Pyruvate <=> 4-Hydroxy-2-oxopentanoate (R00750, EC 4.1.3.39). Catalysed by 4-hydroxy 2-oxovalerate aldolase: dmpG (ACEL92_03175), dmpG (ACEL92_14135).
* Acetaldehyde <=> Acetyl-CoA. Acetaldehyde + CoA + NAD+ <=> Acetyl-CoA + NADH + H+ (R00228, EC 1.2.1.10). Catalysed by acetaldehyde dehydrogenase: ACEL92_14140.

This pathway is Xylene degradation - Mycobacterium hainanense.
KEGG pathway mhaf00622
Class: Metabolism > Xenobiotics biodegradation and metabolism
